guanosine deoxyribonucleotides de novo biosynthesis I

Organism: Mimulus guttatus
Source: MguttatusCyc enzyme list, placed on PMN pathways by enzyme name (computationally predicted pathway/genome database)

Identifier: PWY-7226
Pathway class: Guanosine Deoxyribonucleotide De Novo Biosynthesis
Part of: superpathway of purine nucleotides de novo biosynthesis I; superpathway of guanosine nucleotides de novo biosynthesis I
Linked pathways: GDP -> guanosine ribonucleotides de novo biosynthesis
Evidence in the reference record: experimental

Summary (from the reference record of this pathway):
Once the ribonucleoside GDP is formed (see guanosine ribonucleotides de novo biosynthesis), it can be reduced to the deoxy form dGDP by the enzyme ribonucleoside diphosphate reductase. This enzyme can only accept ribonucleoside diphosphates, and are inacative with the mono- or triphosphate forms. dGDP is phosphorylated to the DNA precursor dGTP by the broad-substrate range nucleoside diphosphate kinase. This pathway is universal, and is found in archaea, bacteria, plants, fungi and animals.

Reactions in order:
1. GDP + a reduced thioredoxin => dGDP + an oxidized thioredoxin + H2O (EC 1.17.4.1; GDPREDUCT-RXN)
   enzyme: ribonucleoside-diphosphate reductase, encoded by Migut.D01689, Migut.K01465, Migut.O00782, Migut.A01175, Migut.H02462, Migut.N00146, Migut.F00063, Migut.F01464
2. ATP + dGDP => ADP + dGTP (EC 2.7.4.6; DGDPKIN-RXN)
   no enzyme is linked to this step in the database

Genes (8): Migut.D01689, Migut.K01465, Migut.O00782, Migut.A01175, Migut.H02462, Migut.N00146, Migut.F00063, Migut.F01464
